Organism: Liquorilactobacillus capillatus DSM 19910. Proteins placed by automatic annotation (unreviewed entries).

Sub-pathway: isopentenyl diphosphate from 1-deoxy-D-xylulose 5-phosphate
Step 3 of 6: 4-(cytidine 5'-diphospho)-2-C-methyl-D-erythritol kinase (EC 2.7.1.148). Genes: ispE (FC81_GL001014, A0A0R1MBZ6)
  4-CDP-2-C-methyl-D-erythritol + ATP = 4-CDP-2-C-methyl-D-erythritol 2-phosphate + ADP + H(+) [RHEA:18437]

Pathway: isopentenyl diphosphate biosynthesis via DXP pathway (isoprenoid biosynthesis) in Liquorilactobacillus capillatus DSM 19910.
